Phospholipid metabolism in Litchfieldia salsa

Class: Lipid metabolism. Proteins placed by automatic annotation (unreviewed entries).

Member: acyl phosphate:glycerol-3-phosphate acyltransferase (EC 2.3.1.275). Genes: plsY (SAMN05216565_101668, A0A1H0QAA3), plsY (SAMN05216565_10394, A0A1H0SSC4)
  an acyl phosphate + sn-glycerol 3-phosphate = a 1-acyl-sn-glycero-3-phosphate + phosphate [RHEA:34075]
Member: phosphate acyltransferase (EC 2.3.1.274). Genes: plsX (SAMN05216565_102115, A0A1H0RAA0)
  a fatty acyl-[ACP] + phosphate = an acyl phosphate + holo-[ACP] [RHEA:42292]
